Protein biosynthesis > ribosome biogenesis > large ribosomal subunit (LSU) > LSU processome > pre-60S ribosomal subunit nuclear assembly > assembly factor (NSA1)
Brassica rapa, MapMan bin assignment (PLAZA 5.0)

Identifier: 17.1.2.2.1.3
Parent bin: Protein biosynthesis > ribosome biogenesis > large ribosomal subunit (LSU) > LSU processome > pre-60S ribosomal subunit nuclear assembly

Genes assigned to this bin (2):
- BraA08t34469Z
- BraA09t39216Z
